Target: Plcb1
Organism: Rattus norvegicus (translated from human by orthology)
Evidence: text mining, prediction, high-throughput screens or automatic expansion of pathway diagrams; not curated as such by hand
Identifier: P10687
Protein name: 1-phosphatidylinositol 4,5-bisphosphate phosphodiesterase beta-1

Text-mined or predicted regulation:
A6JJR8 acts on Plcb1 [NetworKIN; PMID 17570479]
Cdk2 acts on Plcb1 [NetworKIN; PMID 17570479]
Gsk3b acts on Plcb1 [NetworKIN; PMID 17570479]
A0A0G2JSI8 regulates transcription of Plcb1 [HTRIdb, ReMap, DoRothEA confidence D; PMID 20610535]
A0A8I5ZMQ8 induces transcription of Plcb1 [ExTRI, PAZAR, ReMap, DoRothEA confidence B; PMID 21494683]
E2f4 regulates transcription of Plcb1 [HTRIdb, PAZAR, DoRothEA confidence D; PMID 17531812]
Pax6 (Paired box protein Pax-6) induces transcription of Plcb1 [ExTRI, JASPAR, ReMap, DoRothEA confidence C; PMID 21494683]
Transcription factors without a cited paper, each regulates transcription of Plcb1: A0A0G2JXN7, A0A8I5ZY95, A0A8I6ADX8, A0A8I6AKC1, A0A8I6GBK7, A6HC66, A6HID6, A6HIJ2, A6ILF7, A6JL60, A6JL80, A6JX14, A6JXS1, A6K0R2, A6K7B1, Arid3a, Arnt, Ascl1, Atf2, Atf3, Atf4, B0BMU5, Bach2, Batf, Cdx2, Cebpb, Creb1, Cux1, Ebf1, Elf3, Eomes, Erg, Fosl1, Fosl2, Foxm1, Foxo1, Gata1, Gata6, Gtf2b, Hhex, Hnf1b, Hnf4g, Jun, Jund, Kmt2a, Lyl1, Mafb, Maff, Mafg, Mef2a, Meis1, Myod1, Ncoa3, Nfe2, Nfe2l1, Nfe2l2, Nfic, Nme2, Nr3c1, Nr4a1, Onecut1, Otx2, Pax8, Pdx1, Pou4f2, Prox1, Rbpj, Rela, Setdb1, Smad1, Smad3, Sox11, Sox13, Tcf3, Tcf7l2, Tead4, Twist1, Yy1, Zfp1007l1, Zfp273l-ps1, Zfp658, Znf143 [ReMap, DoRothEA confidence D]; A6HB98, A6IXY6, Pgr, Tcf12 [ARACNe-GTEx, ReMap, DoRothEA confidence C]; A6IHU9, Esr1, Fos, Foxa1, Gata2, Gata3, Hnf4a, Runx1, Spi1, Tal1, Tfap2c, Tp53 [PAZAR, ReMap, DoRothEA confidence B]; A6KC47, Nr2f2, Smad4 [HOCOMOCO, ReMap, DoRothEA confidence C]; Egr1, Ets1, Mitf, Prdm14 [PAZAR, DoRothEA confidence D]; Foxp1 [ARACNe-GTEx, HOCOMOCO, ReMap, DoRothEA confidence B]; Nr2f6, Runx2, Rxra [JASPAR, ReMap, DoRothEA confidence C]; Rad21 [ENCODE-proximal]
Phosphorylation at Ser982 by Cdk2 [KEA; PMID 17570479]; Gsk3b [KEA; PMID 17570479]; A6JJR8 [KEA; PMID 17570479]